Target: Rgs11
Organism: Mus musculus (translated from human by orthology)
Evidence: text mining, prediction, high-throughput screens or automatic expansion of pathway diagrams; not curated as such by hand
Identifier: E9QNN3

Text-mined or predicted regulation:
Transcription factors without a cited paper, each regulates transcription of Rgs11: Mbd3 [ReMap, DoRothEA confidence D]; Myc [ENCODE-proximal]